FRK
Organism: Homo sapiens
Modification: phosphorylation
Evidence: text mining, prediction, high-throughput screens or automatic expansion of pathway diagrams; not curated as such by hand; the effect may be indirect
Protein name: Tyrosine-protein kinase FRK

Proteins and sites reported downstream:
CBL: Tyr141 [PhosphoNetworks]; Tyr774 [PhosphoNetworks]
EGFR: Tyr1197 [REACH, RLIMS-P, Sparser; PMID 25594057, 29348886, 33233470]
GTF2I: Tyr248 [PhosphoNetworks]
PPP1R8: Tyr335 [PhosphoNetworks]